UMP biosynthesis via salvage pathway in Saccharopolyspora terrae

Class: Pyrimidine metabolism. Proteins placed by automatic annotation (unreviewed entries).

Sub-pathway: UMP from uracil
Step 1 of 1: uracil phosphoribosyltransferase (EC 2.4.2.9). Genes: upp (E1181_16655, A0A4R4VGX5)
  UMP + diphosphate = 5-phospho-alpha-D-ribose 1-diphosphate + uracil [RHEA:13017]
